570374.3 (emmamglass/ProbioticsAndWomensHealth): Cysteine and methionine metabolism
Organism: Corynebacterium sanguinis
23 reactions and 25 genes.
The model file names no subsystems; reactions are grouped by the subsystem or pathway that their identifiers have in BiGG, VMH, KEGG or MetaCyc, so a group may be only a fragment of its pathway.
Gene identifiers with a prefix, such as csan:E3227_05970, appear to be sequence matches in KEGG and can belong to other species.

1. Serine Acetyltransferase, EC 2.3.1.30
   Acetyl-CoA + L-Serine <-> CoA + O-Acetyl-L-serine  (cytosol)
   Genes: csan:E3227_05970 or dfe:Dfer_0057

2. Cysteine Synthase, EC 2.5.1.47, 2.5.1.65
   H2S + O-Acetyl-L-serine -> Acetate + L-Cysteine  (cytosol)
   Genes: csan:E3227_05975 or sesp:BN6_39490

3. O-Acetyl-L-Homoserine Succinate-Lyase (Adding Cysteine), EC 2.5.1.48
   O-Acetyl-L-homoserine + L-Cysteine -> Acetate + H+ + Cystathionine  (cytosol)
   Genes: csan:E3227_06390

4. O-Succinylhomoserine (Thiol)-Lyase, EC 2.5.1.48, 4.2.99.9
   L-Cysteine + O-Succinyl-L-homoserine -> (2R)-2-azaniumyl-4-{[(2R)-2-azaniumyl-2-carboxylatoethyl]sulfanyl}butanoate + Succinate + H+  (cytosol)
   Genes: csan:E3227_06390

5. Beta-cystathionase, EC 4.4.1.8
   H2O + (2R)-2-azaniumyl-4-{[(2R)-2-azaniumyl-2-carboxylatoethyl]sulfanyl}butanoate -> NH3 + Pyruvate + Homocysteine  (cytosol)
   Genes: csan:E3227_06890

6. 3-Mercaptopyruvate:cyanide sulfurtransferase, EC 2.8.1.2
   Mercaptopyruvate + Sulfite <-> Pyruvate + H2S2O3  (cytosol)
   Genes: bri:FDF13_08965 or csan:E3227_05225 or csan:E3227_01775

7. L-Cystine L-Cysteine-Lyase (Deaminating), EC 4.4.1.1, 4.4.1.8
   L-Cystine + H2O <-> Thiocysteine + NH3 + Pyruvate  (cytosol)
   Genes: csan:E3227_06890

8. 5-Methyltetrahydropteroyltriglutamate---Homocysteine S-Methyltransferase, EC 2.1.1.14
   Homocysteine + 5-Methyltetrahydropteroyltri-L-glutamate -> Tetrahydropteroyltri-L-glutamate + L-Methionine  (cytosol)
   Genes: csan:E3227_03925

9. Methionine Adenosyltransferase, EC 2.5.1.6
   L-Methionine + H2O + ATP -> Phosphate + PPi + S-Adenosyl-L-methionine + H+  (cytosol)
   Genes: csan:E3227_08980

10. DNA (cytosine-5-)-methyltransferase, EC 2.1.1.37
   DNA cytosine + S-Adenosyl-L-methionine <-> DNA 5-methylcytosine + S-Adenosyl-homocysteine + H+  (cytosol)
   Genes: ank:AnaeK_3948 or maur:BOH66_07800 or aeq:AEQU_2084 or plk:CIK06_12005

11. ADENOSYLHOMOCYSTEINASE-RXN, EC 3.3.1.1
   H2O + S-Adenosyl-homocysteine <-> Homocysteine + Adenosine  (cytosol)
   Genes: csan:E3227_01510

12. 5-Methyltetrahydrofolate:L-homocysteine S-methyltransferase, EC 2.1.1.13
   Homocysteine + 5-Methyltetrahydrofolate <-> L-Methionine + Tetrahydrofolate  (cytosol)
   Genes: daa:AKL17_2636

13. L-Cysteine Hydrogen-Sulfide-Lyase (Deaminating; Pyruvate-Forming), EC 4.1.99.1, 4.4.1.1, 4.4.1.28
   H2O + L-Cysteine -> NH3 + Pyruvate + H+ + H2S  (cytosol)
   Genes: csan:E3227_06890

14. O-Acetyl-L-Homoserine:Hydrogen Sulfide S-(3-Amino-3-Carboxypropyl)Transferase, EC 2.5.1.49, 4.2.99.10
   H2S + O-Acetyl-L-homoserine -> Acetate + Homocysteine  (cytosol)
   Genes: csan:E3227_01915

15. (R)-2-hydroxyacid:NAD+ oxidoreductase, EC 1.1.1.272, 1.1.1.337
   (2R)-3-Sulfolactate + NAD <-> 3-Sulfopyruvate + NADH + H+  (cytosol)
   Genes: csan:E3227_06515

16. (R)-2-hydroxyacid:NADP+ oxidoreductase, EC 1.1.1.272, 1.1.1.338
   NADP + (2R)-3-Sulfolactate <-> NADPH + H+ + 3-Sulfopyruvate  (cytosol)
   Genes: csan:E3227_04380

17. L-Serine hydro-lyase (deaminating), EC 4.3.1.17
   L-Serine <-> Dehydroalanine + H2O  (cytosol)
   Genes: csan:E3227_08800

18. Homoserine O-Succinyltransferase, EC 2.3.1.46
   Succinyl-CoA + L-Homoserine -> CoA + O-Succinyl-L-homoserine  (cytosol)
   Genes: csan:E3227_01920

19. METBALT-RXN, EC 2.5.1.48, 4.3.1.-
   O-Succinyl-L-homoserine + H2O -> 2-Oxobutyrate + NH3 + Succinate + H+  (cytosol)
   Genes: csan:E3227_06390

20. Acetyl-CoA:L-homoserine O-acetyltransferase, EC 2.3.1.31
   Acetyl-CoA + L-Homoserine -> CoA + O-Acetyl-L-homoserine  (cytosol)
   Genes: csan:E3227_01920

21. 3-Mercaptolactate:NAD+ oxidoreductase, EC 1.1.1.27
   3-Mercaptolactate + NAD <-> NADH + H+ + Mercaptopyruvate  (cytosol)
   Genes: csan:E3227_10625

22. Putrescine Aminopropyltransferase, EC 2.5.1.16
   Putrescine + S-Adenosylmethioninamine <-> 5-Methylthioadenosine + Spermidine + H+  (cytosol)
   Genes: tco:Theco_1036 or vga:BSQ33_19820

23. S-Adenosylmethioninamine:Spermidine 3-Aminopropyltransferase, EC 2.5.1.16, 2.5.1.22
   Spermine + H+ + 5-Methylthioadenosine <-> Spermidine + S-Adenosylmethioninamine  (cytosol)
   Genes: tco:Theco_1036 or vga:BSQ33_19820